One subsystem of AGORA2 Vibrio campbellii ATCC BAA 1116, a genome-scale metabolic model of Vibrio campbellii ATCC BAA 1116, version 2.01: 264 reactions (part 2 of 2).

reaction | equation | compartment | EC | gene rule | PMID
Glycine diffusion extracellular to periplasm | Glycine [extracellular space] <-> Glycine [periplasm] | several | - | - | -
Glycine Reversible Transport via Proton Symport, periplasmatic | Glycine [periplasm] + H+ [periplasm] <-> Glycine [cytosol] + H+ [cytosol] | several | - | - | -
Water diffusion extracellular to periplasm | H2O [extracellular space] <-> H2O [periplasm] | several | - | - | -
H2O Transport via Diffusion, periplasmatic | H2O [periplasm] <-> H2O [cytosol] | several | - | - | -
Hexadecanoate (n-C16:0) diffusion extracellular to periplasm | Hexadecanoate (n-C16:0) [extracellular space] <-> Hexadecanoate (n-C16:0) [periplasm] | several | - | - | -
Hexadecanoate transport via proton symport, periplasmatic | H+ [periplasm] + Hexadecanoate (n-C16:0) [periplasm] -> H+ [cytosol] + Hexadecanoate (n-C16:0) [cytosol] | several | - | - | -
Mercury (Hg+2) ABC transporter, periplasmatic | ATP [cytosol] + H2O [cytosol] + Hg2+ [cytosol] -> ADP [cytosol] + H+ [cytosol] + Hg2+ [periplasm] + phosphate [cytosol] | several | - | - | -
Hg2+ diffusion extracellular to periplasm | Hg2+ [extracellular space] <-> Hg2+ [periplasm] | several | - | - | -
Hypoxanthine diffusion extracellular to periplasm | Hypoxanthine [extracellular space] <-> Hypoxanthine [periplasm] | several | - | - | -
Hypoxanthine Transport, periplasmatic | Hypoxanthine [periplasm] <-> Hypoxanthine [cytosol] | several | - | - | -
proton diffusion extracellular to periplasm | H+ [extracellular space] <-> H+ [periplasm] | several | - | - | -
L-isoleucine diffusion extracellular to periplasm | L-isoleucine [extracellular space] <-> L-isoleucine [periplasm] | several | - | - | -
L-isoleucine reversible transport via proton symport, periplasmatic | H+ [periplasm] + L-isoleucine [periplasm] <-> H+ [cytosol] + L-isoleucine [cytosol] | several | - | - | -
Indole diffusion extracellular to periplasm | Indole [extracellular space] <-> Indole [periplasm] | several | - | - | -
Indole transport via proton symport, reversible, periplasmatic | H+ [periplasm] + Indole [periplasm] <-> H+ [cytosol] + Indole [cytosol] | several | - | - | -
potassium diffusion extracellular to periplasm | potassium [extracellular space] <-> potassium [periplasm] | several | - | - | -
potassium transport via uniport reversible (facilitated diffusion), periplasmatic | potassium [periplasm] <-> potassium [cytosol] | several | - | - | -
potassium proton antiporter irreversible, periplasmatic | H+ [periplasm] + potassium [cytosol] -> H+ [cytosol] + potassium [periplasm] | several | - | - | -
D-lactate diffusion extracellular to periplasm | D-lactate [extracellular space] <-> D-lactate [periplasm] | several | - | - | -
D-Lactate Transport via Proton Symport, periplasmatic | H+ [periplasm] + D-lactate [periplasm] <-> H+ [cytosol] + D-lactate [cytosol] | several | - | - | -
L-lactate diffusion extracellular to periplasm | L-lactate [extracellular space] <-> L-lactate [periplasm] | several | - | - | -
L-Lactate Reversible Transport via Proton Symport, periplasmatic | H+ [periplasm] + L-lactate [periplasm] <-> H+ [cytosol] + L-lactate [cytosol] | several | - | - | -
L-leucine diffusion extracellular to periplasm | L-leucine [extracellular space] <-> L-leucine [periplasm] | several | - | - | -
L-leucine reversible transport via proton symport, periplasmatic | H+ [periplasm] + L-leucine [periplasm] <-> H+ [cytosol] + L-leucine [cytosol] | several | - | - | -
Maltohexaose diffusion extracellular to periplasm | Maltohexaose [extracellular space] <-> Maltohexaose [periplasm] | several | - | - | -
maltohexaose transport via ABC system, periplasmatic | ATP [cytosol] + H2O [cytosol] + Maltohexaose [periplasm] -> ADP [cytosol] + H+ [cytosol] + Maltohexaose [cytosol] + phosphate [cytosol] | several | - | - | -
maltotriose diffusion extracellular to periplasm | maltotriose [extracellular space] <-> maltotriose [periplasm] | several | - | - | -
Maltotriose transport via ABC system, periplasmatic | ATP [cytosol] + H2O [cytosol] + maltotriose [periplasm] -> ADP [cytosol] + H+ [cytosol] + maltotriose [cytosol] + phosphate [cytosol] | several | 3.6.3 | - | -
Maltose diffusion extracellular to periplasm | Maltose [extracellular space] <-> Maltose [periplasm] | several | - | - | -
maltose transport via ABC system, periplasmatic | ATP [cytosol] + H2O [cytosol] + Maltose [periplasm] -> ADP [cytosol] + H+ [cytosol] + Maltose [cytosol] + phosphate [cytosol] | several | 3.6.3.19 | - | -
maltose transport via PEP:Pyr PTS, periplasmatic | Maltose [periplasm] + Phosphoenolpyruvate [cytosol] -> Maltose 6-phosphate [cytosol] + Pyruvate [cytosol] | several | - | - | -
mannotriose (beta-1,4) diffusion extracellular to periplasm | mannotriose (beta-1,4) [extracellular space] <-> mannotriose (beta-1,4) [periplasm] | several | - | - | -
mannotriose transport via ABC transporter, periplasmatic | ATP [cytosol] + H2O [cytosol] + mannotriose (beta-1,4) [periplasm] -> ADP [cytosol] + H+ [cytosol] + mannotriose (beta-1,4) [cytosol] + phosphate [cytosol] | several | - | - | -
D-Mannose diffusion extracellular to periplasm | D-Mannose [extracellular space] <-> D-Mannose [periplasm] | several | - | - | -
mannose transport via ABC transporter, periplasmatic | ATP [cytosol] + H2O [cytosol] + D-Mannose [periplasm] -> ADP [cytosol] + H+ [cytosol] + D-Mannose [cytosol] + phosphate [cytosol] | several | - | - | -
D-mannose transport via PEP:Pyr PTS, periplasmatic | D-Mannose [periplasm] + Phosphoenolpyruvate [cytosol] -> D-Mannose 6-phosphate [cytosol] + Pyruvate [cytosol] | several | - | - | -
L-methionyl-L-alanine diffusion extracellular to periplasm | L-methionyl-L-alanine [extracellular space] <-> L-methionyl-L-alanine [periplasm] | several | - | - | -
L-methionyl-L-alanine transport via ABC system, periplasmatic | ATP [cytosol] + H2O [cytosol] + L-methionyl-L-alanine [periplasm] -> ADP [cytosol] + H+ [cytosol] + L-methionyl-L-alanine [cytosol] + phosphate [cytosol] | several | - | - | -
L-methionine-R-sulfoxide diffusion extracellular to periplasm | L-methionine-R-sulfoxide [extracellular space] <-> L-methionine-R-sulfoxide [periplasm] | several | - | - | -
L-methionine R-oxide transport via ABC system, periplasmatic | ATP [cytosol] + H2O [cytosol] + L-methionine-R-sulfoxide [periplasm] -> ADP [cytosol] + H+ [cytosol] + L-methionine-R-sulfoxide [cytosol] + phosphate [cytosol] | several | - | - | -
L-Methionine Sulfoxide diffusion extracellular to periplasm | L-Methionine Sulfoxide [extracellular space] <-> L-Methionine Sulfoxide [periplasm] | several | - | - | -
L-methionine S-oxide transport via ABC system, periplasmatic | ATP [cytosol] + H2O [cytosol] + L-Methionine Sulfoxide [periplasm] -> ADP [cytosol] + H+ [cytosol] + L-Methionine Sulfoxide [cytosol] + phosphate [cytosol] | several | - | - | -
D-Methionine diffusion extracellular to periplasm | D-Methionine [extracellular space] <-> D-Methionine [periplasm] | several | - | - | -
D-methionine transport via ABC system, periplasmatic | ATP [cytosol] + H2O [cytosol] + D-Methionine [periplasm] -> ADP [cytosol] + H+ [cytosol] + D-Methionine [cytosol] + phosphate [cytosol] | several | - | - | -
L-methionine diffusion extracellular to periplasm | L-methionine [extracellular space] <-> L-methionine [periplasm] | several | - | - | -
L-methionine transport via ABC system, periplasmatic | ATP [cytosol] + H2O [cytosol] + L-methionine [periplasm] -> ADP [cytosol] + H+ [cytosol] + L-methionine [cytosol] + phosphate [cytosol] | several | - | - | -
magnesium diffusion extracellular to periplasm | magnesium [extracellular space] <-> magnesium [periplasm] | several | - | - | -
magnesium transport via ABC system, periplasmatic | ATP [cytosol] + H2O [cytosol] + magnesium [periplasm] -> ADP [cytosol] + H+ [cytosol] + magnesium [cytosol] + phosphate [cytosol] | several | - | - | -
Mn2+ diffusion extracellular to periplasm | Mn2+ [extracellular space] <-> Mn2+ [periplasm] | several | - | - | -
manganese transport in via proton symport, periplasmatic | H+ [periplasm] + Mn2+ [periplasm] -> H+ [cytosol] + Mn2+ [cytosol] | several | - | - | -
D-Mannitol diffusion extracellular to periplasm | D-Mannitol [extracellular space] <-> D-Mannitol [periplasm] | several | - | - | -
mannitol transport via PEP:Pyr PTS, periplasmatic | D-Mannitol [periplasm] + Phosphoenolpyruvate [cytosol] -> D-Mannitol 1-phosphate [cytosol] + Pyruvate [cytosol] | several | - | - | -
Sodium diffusion extracellular to periplasm | Sodium [extracellular space] <-> Sodium [periplasm] | several | - | - | -
Sodium Proton Antiporter (H:Na Is 1:1), periplasmatic | H+ [periplasm] + Sodium [cytosol] <-> H+ [cytosol] + Sodium [periplasm] | several | - | - | -
Transport of Ammonium ion, periplasmatic | Ammonium [periplasm] <-> Ammonium [cytosol] | several | - | - | -
Ammonium diffusion extracellular to periplasm | Ammonium [extracellular space] <-> Ammonium [periplasm] | several | - | - | -
NMN diffusion extracellular to periplasm | NMN [extracellular space] <-> NMN [periplasm] | several | - | - | -
NMN permease, periplasmatic | NMN [periplasm] -> NMN [cytosol] | several | - | - | -
O2 transport in via diffusion, periplasmatic | O2 [periplasm] -> O2 [cytosol] | several | - | - | -
O2 diffusion extracellular to periplasm | O2 [extracellular space] <-> O2 [periplasm] | several | - | - | -
octadecanoate (n-C18:0) diffusion extracellular to periplasm | octadecanoate (n-C18:0) [extracellular space] <-> octadecanoate (n-C18:0) [periplasm] | several | - | - | -
Octadecanoate transport via proton symport, periplasmatic | H+ [periplasm] + octadecanoate (n-C18:0) [periplasm] -> H+ [cytosol] + octadecanoate (n-C18:0) [cytosol] | several | - | - | -
Ornithine diffusion extracellular to periplasm | Ornithine [extracellular space] <-> Ornithine [periplasm] | several | - | - | -
ornithine transport via ABC system, periplasmatic | ATP [cytosol] + H2O [cytosol] + Ornithine [periplasm] -> ADP [cytosol] + H+ [cytosol] + Ornithine [cytosol] + phosphate [cytosol] | several | 3.6.3.21 | - | -
putrescine/ornithine antiporter, periplasmatic | Ornithine [cytosol] + Putrescine [periplasm] <-> Ornithine [periplasm] + Putrescine [cytosol] | several | - | - | -
Oxalate secretion by diffusion, periplasmatic | oxalate(2-) [cytosol] -> oxalate(2-) [periplasm] | several | - | - | -
oxalate(2-) diffusion extracellular to periplasm | oxalate(2-) [extracellular space] <-> oxalate(2-) [periplasm] | several | - | - | -
Lead diffusion extracellular to periplasm | Lead [extracellular space] <-> Lead [periplasm] | several | - | - | -
Lead (Pb+2) ABC transporter, periplasmatic | ATP [cytosol] + H2O [cytosol] + Lead [cytosol] -> ADP [cytosol] + H+ [cytosol] + Lead [periplasm] + phosphate [cytosol] | several | - | - | -
Protoheme diffusion extracellular to periplasm | Protoheme [extracellular space] <-> Protoheme [periplasm] | several | - | - | -
Heme transport via ABC system, periplasmatic | ATP [cytosol] + H2O [cytosol] + Protoheme [periplasm] -> ADP [cytosol] + H+ [cytosol] + Protoheme [cytosol] + phosphate [cytosol] | several | - | - | -
L-phenylalanine diffusion extracellular to periplasm | L-phenylalanine [extracellular space] <-> L-phenylalanine [periplasm] | several | - | - | -
L-phenylalanine reversible transport via proton symport, periplasmatic | H+ [periplasm] + L-phenylalanine [periplasm] <-> H+ [cytosol] + L-phenylalanine [cytosol] | several | - | - | -
phosphate transport via ABC system, periplasmatic | ATP [cytosol] + H2O [cytosol] + phosphate [periplasm] -> ADP [cytosol] + H+ [cytosol] + 2 phosphate [cytosol] | several | - | - | -
PIt6b irreversible, periplasmatic | H+ [periplasm] + phosphate [periplasm] -> H+ [cytosol] + phosphate [cytosol] | several | - | - | -
PIt7ir, periplasmatic | 3 Sodium [periplasm] + phosphate [periplasm] -> 3 Sodium [cytosol] + phosphate [cytosol] | several | - | - | -
hydrogenphosphate diffusion extracellular to periplasm | phosphate [extracellular space] <-> phosphate [periplasm] | several | - | - | -
Propionate transport via proton symport reversible, periplasmatic | H+ [cytosol] + Propionate [cytosol] <-> H+ [periplasm] + Propionate [periplasm] | several | - | - | -
propionate diffusion extracellular to periplasm | Propionate [extracellular space] <-> Propionate [periplasm] | several | - | - | -
Diphosphate export via proton symport, periplasmatic | H+ [cytosol] + Diphosphate [cytosol] -> H+ [periplasm] + Diphosphate [periplasm] | several | - | - | -
Diphosphate diffusion extracellular to periplasm | Diphosphate [extracellular space] <-> Diphosphate [periplasm] | several | - | - | -
Phenylpropanoate diffusion extracellular to periplasm | Phenylpropanoate [extracellular space] <-> Phenylpropanoate [periplasm] | several | - | - | -
3-phenylpropionate transport via proton symport, reversible, periplasmatic | H+ [periplasm] + Phenylpropanoate [periplasm] <-> H+ [cytosol] + Phenylpropanoate [cytosol] | several | - | - | -
L-proline diffusion extracellular to periplasm | L-proline [extracellular space] <-> L-proline [periplasm] | several | - | - | -
Transport of Proline via Pat4, periplasmatic | L-proline [periplasm] <-> L-proline [cytosol] | several | - | - | -
L-proline transport via ABC system, periplasmatic | ATP [cytosol] + H2O [cytosol] + L-proline [periplasm] -> ADP [cytosol] + H+ [cytosol] + phosphate [cytosol] + L-proline [cytosol] | several | - | - | -
L proline transport in via proton symport, periplasmatic | H+ [periplasm] + L-proline [periplasm] -> H+ [cytosol] + L-proline [cytosol] | several | - | - | -
Na+/Proline-L Symporter, periplasmatic | Sodium [periplasm] + L-proline [periplasm] -> Sodium [cytosol] + L-proline [cytosol] | several | - | - | -
Putrescine diffusion extracellular to periplasm | Putrescine [extracellular space] <-> Putrescine [periplasm] | several | - | - | -
Putrescine-ABC transport, periplasmatic | ATP [cytosol] + H2O [cytosol] + Putrescine [periplasm] -> ADP [cytosol] + H+ [cytosol] + phosphate [cytosol] + Putrescine [cytosol] | several | 3.6.3.31 | - | -
putrescine transport in via proton symport, periplasmatic | H+ [periplasm] + Putrescine [periplasm] -> H+ [cytosol] + Putrescine [cytosol] | several | - | - | -
pyruvate diffusion extracellular to periplasm | Pyruvate [extracellular space] <-> Pyruvate [periplasm] | several | - | - | -
Riboflavin diffusion extracellular to periplasm | Riboflavin [extracellular space] <-> Riboflavin [periplasm] | several | - | - | -
riboflavin transport in via proton symport reversible, periplasmatic | H+ [periplasm] + Riboflavin [periplasm] <-> H+ [cytosol] + Riboflavin [cytosol] | several | - | - | -
D-ribose diffusion extracellular to periplasm | D-ribose [extracellular space] <-> D-ribose [periplasm] | several | - | - | -
D-ribose transport via ABC system, periplasmatic | ATP [cytosol] + H2O [cytosol] + D-ribose [periplasm] -> ADP [cytosol] + H+ [cytosol] + phosphate [cytosol] + D-ribose [cytosol] | several | 3.6.3.17 | - | -
D-ribose transport out via ABC system, periplasmatic | ATP [cytosol] + H2O [cytosol] + D-ribose [cytosol] -> ADP [cytosol] + H+ [cytosol] + phosphate [cytosol] + D-ribose [periplasm] | several | - | - | -
Salicin diffusion extracellular to periplasm | Salicin [extracellular space] <-> Salicin [periplasm] | several | - | - | -
salicin transport via PEP:Pyr PTS, periplasmatic | Phosphoenolpyruvate [cytosol] + Salicin [periplasm] -> Pyruvate [cytosol] + Salicin 6-phosphate [cytosol] | several | - | - | -
D-glucitol diffusion extracellular to periplasm | D-glucitol [extracellular space] <-> D-glucitol [periplasm] | several | - | - | -
D sorbitol transport via PEPPyr PTS, periplasmatic | Phosphoenolpyruvate [cytosol] + D-glucitol [periplasm] -> Pyruvate [cytosol] + D-Sorbitol 6-phosphate [cytosol] | several | - | - | -
L-serine diffusion extracellular to periplasm | L-serine [extracellular space] <-> L-serine [periplasm] | several | - | - | -
L-serine reversible transport via proton symport, periplasmatic | H+ [periplasm] + L-serine [periplasm] <-> H+ [cytosol] + L-serine [cytosol] | several | - | - | -
Siroheme diffusion extracellular to periplasm | Siroheme [extracellular space] <-> Siroheme [periplasm] | several | - | - | -
Siroheme transport via ABC system, periplasmatic | ATP [cytosol] + H2O [cytosol] + Siroheme [periplasm] -> ADP [cytosol] + H+ [cytosol] + phosphate [cytosol] + Siroheme [cytosol] | several | - | - | -
sulfate diffusion extracellular to periplasm | sulfate [extracellular space] <-> sulfate [periplasm] | several | - | - | -
sulfate transport in via proton symport, periplasmatic | H+ [periplasm] + sulfate [periplasm] <-> H+ [cytosol] + sulfate [cytosol] | several | - | - | -
sulfate transport via ABC system, periplasmatic | ATP [cytosol] + H2O [cytosol] + sulfate [periplasm] -> ADP [cytosol] + H+ [cytosol] + phosphate [cytosol] + sulfate [cytosol] | several | 3.6.3.25 | - | -
Spermidine diffusion extracellular to periplasm | Spermidine [extracellular space] <-> Spermidine [periplasm] | several | - | - | -
spermidine transport via ABC system, periplasmatic | ATP [cytosol] + H2O [cytosol] + Spermidine [periplasm] -> ADP [cytosol] + H+ [cytosol] + phosphate [cytosol] + Spermidine [cytosol] | several | 3.6.3.31 | - | -
Succinate diffusion extracellular to periplasm | Succinate [extracellular space] <-> Succinate [periplasm] | several | - | - | -
succinate transport via proton symport, periplasmatic | H+ [periplasm] + Succinate [periplasm] <-> H+ [cytosol] + Succinate [cytosol] | several | - | - | -
Sucrose diffusion extracellular to periplasm | Sucrose [extracellular space] <-> Sucrose [periplasm] | several | - | - | -
sucrose transport via PEP:Pyr PTS, periplasmatic | Phosphoenolpyruvate [cytosol] + Sucrose [periplasm] -> Pyruvate [cytosol] + Sucrose 6-phosphate [cytosol] | several | - | - | -
Taurine diffusion extracellular to periplasm | Taurine [extracellular space] <-> Taurine [periplasm] | several | - | - | -
Taurocholate diffusion extracellular to periplasm | taurocholate [extracellular space] <-> taurocholate [periplasm] | several | - | - | -
taurochenodeoxycholate diffusion extracellular to periplasm | taurochenodeoxycholate [extracellular space] <-> taurochenodeoxycholate [periplasm] | several | - | - | -
Thiamin diffusion extracellular to periplasm | Thiamin [extracellular space] <-> Thiamin [periplasm] | several | - | - | -
thiamine transport via ABC system, periplasmatic | ATP [cytosol] + H2O [cytosol] + Thiamin [periplasm] -> ADP [cytosol] + H+ [cytosol] + phosphate [cytosol] + Thiamin [cytosol] | several | - | - | -
Trimethylamine N-oxide diffusion extracellular to periplasm | Trimethylamine N-oxide [extracellular space] <-> Trimethylamine N-oxide [periplasm] | several | - | - | -
trimethylamine diffusion extracellular to periplasm | trimethylamine [extracellular space] <-> trimethylamine [periplasm] | several | - | - | -
Trehalose diffusion extracellular to periplasm | Trehalose [extracellular space] <-> Trehalose [periplasm] | several | - | - | -
trehalose transport via PEP:Pyr PTS, periplasmatic | Phosphoenolpyruvate [cytosol] + Trehalose [periplasm] -> Pyruvate [cytosol] + alpha,alpha-Trehalose 6-phosphate [cytosol] | several | 2.7.1.69 | - | -
L-tryptophan diffusion extracellular to periplasm | L-tryptophan [extracellular space] <-> L-tryptophan [periplasm] | several | - | - | -
L-tryptophan reversible transport via proton symport, periplasmatic | H+ [periplasm] + L-tryptophan [periplasm] <-> H+ [cytosol] + L-tryptophan [cytosol] | several | - | - | -
tetradecanoate (n-C14:0) diffusion extracellular to periplasm | tetradecanoate (n-C14:0) [extracellular space] <-> tetradecanoate (n-C14:0) [periplasm] | several | - | - | -
Tetradecanoate transport via proton symport, periplasmatic | H+ [periplasm] + tetradecanoate (n-C14:0) [periplasm] -> H+ [cytosol] + tetradecanoate (n-C14:0) [cytosol] | several | - | - | -
L-tyrosine diffusion extracellular to periplasm | L-tyrosine [extracellular space] <-> L-tyrosine [periplasm] | several | - | - | -
L-tyrosine reversible transport via proton symport, periplasmatic | H+ [periplasm] + L-tyrosine [periplasm] <-> H+ [cytosol] + L-tyrosine [cytosol] | several | - | - | -
uracil diffusion extracellular to periplasm | uracil [extracellular space] <-> uracil [periplasm] | several | - | - | -
uracil transport in via proton symport, periplasmatic | H+ [periplasm] + uracil [periplasm] -> H+ [cytosol] + uracil [cytosol] | several | - | - | -
L-valine diffusion extracellular to periplasm | L-valine [extracellular space] <-> L-valine [periplasm] | several | - | - | -
L-valine reversible transport via proton symport, periplasmatic | H+ [periplasm] + L-valine [periplasm] <-> H+ [cytosol] + L-valine [cytosol] | several | - | - | -
Xanthine diffusion extracellular to periplasm | Xanthine [extracellular space] <-> Xanthine [periplasm] | several | - | - | -
xanthine transport in via proton symport, periplasmatic | H+ [periplasm] + Xanthine [periplasm] -> H+ [cytosol] + Xanthine [cytosol] | several | - | - | -
Zinc diffusion extracellular to periplasm | Zinc [extracellular space] <-> Zinc [periplasm] | several | - | - | -
zinc transport via ABC system, periplasmatic | ATP [cytosol] + H2O [cytosol] + Zinc [periplasm] -> ADP [cytosol] + H+ [cytosol] + phosphate [cytosol] + Zinc [cytosol] | several | 3.6.3.5 | - | -

Subsystem: Transport, periplasmatic